Cholesterol biosynthesis in Panthera leo

Class: Steroid biosynthesis. Proteins placed by automatic annotation (unreviewed entries).

Member: Delta(14)-sterol reductase (EC 1.3.1.70). Genes: ENSPLOG00000018862.1 (A0A8C8XVM4)
  4,4-dimethyl-5alpha-cholesta-8,24-dien-3beta-ol + NADP(+) = 4,4-dimethyl-5alpha-cholesta-8,14,24-trien-3beta-ol + NADPH + H(+) [RHEA:18561]
  5alpha-cholest-8,14-dien-3beta-ol + NADPH + H(+) = 5alpha-cholest-8-en-3beta-ol + NADP(+) [RHEA:46456]
  4,4-dimethyl-8,14-cholestadien-3beta-ol + NADPH + H(+) = 4,4-dimethyl-5alpha-cholest-8-en-3beta-ol + NADP(+) [RHEA:46812]
Member: Delta(14)-sterol reductase (EC 1.3.1.70). Genes: ENSPLOG00000018862.1 (A0A8C9DAA1)
  4,4-dimethyl-5alpha-cholesta-8,24-dien-3beta-ol + NADP(+) = 4,4-dimethyl-5alpha-cholesta-8,14,24-trien-3beta-ol + NADPH + H(+) [RHEA:18561]
  4,4-dimethyl-8,14-cholestadien-3beta-ol + NADPH + H(+) = 4,4-dimethyl-5alpha-cholest-8-en-3beta-ol + NADP(+) [RHEA:46812]
  5alpha-cholest-8,14-dien-3beta-ol + NADPH + H(+) = 5alpha-cholest-8-en-3beta-ol + NADP(+) [RHEA:46456]
Member: diphosphomevalonate decarboxylase (EC 4.1.1.33). Genes: MVD (A0A8C8X0R4)
  (R)-5-diphosphomevalonate + ATP = isopentenyl diphosphate + ADP + CO2 + phosphate [RHEA:23732]
Member: 7-dehydrocholesterol reductase (EC 1.3.1.21); cholesterol-5,6-oxide hydrolase (EC 3.3.2.11). Genes: ENSPLOG00000017721.1 (A0A8C8XZU3)
  cholesterol + NADP(+) = 7-dehydrocholesterol + NADPH + H(+) [RHEA:23984]
  7-dehydrodesmosterol + NADPH + H(+) = desmosterol + NADP(+) [RHEA:46740]
  5,6alpha-epoxy-5alpha-cholestan-3beta-ol + H2O = 5alpha-cholestane-3beta,5,6beta-triol [RHEA:11964]
  5,6beta-epoxy-5beta-cholestan-3beta-ol + H2O = 5alpha-cholestane-3beta,5,6beta-triol [RHEA:15113]
Member: Delta(14)-sterol reductase (EC 1.3.1.70). Genes: ENSPLOG00000005582.1 (A0A8C8WTI4)
  5alpha-cholest-8,14-dien-3beta-ol + NADPH + H(+) = 5alpha-cholest-8-en-3beta-ol + NADP(+) [RHEA:46456]
  4,4-dimethyl-8,14-cholestadien-3beta-ol + NADPH + H(+) = 4,4-dimethyl-5alpha-cholest-8-en-3beta-ol + NADP(+) [RHEA:46812]
  4,4-dimethyl-5alpha-cholesta-8,24-dien-3beta-ol + NADP(+) = 4,4-dimethyl-5alpha-cholesta-8,14,24-trien-3beta-ol + NADPH + H(+) [RHEA:18561]
Member: Delta(14)-sterol reductase (EC 1.3.1.70). Genes: ENSPLOG00000005582.1 (A0A8C8WTG1)
  4,4-dimethyl-8,14-cholestadien-3beta-ol + NADPH + H(+) = 4,4-dimethyl-5alpha-cholest-8-en-3beta-ol + NADP(+) [RHEA:46812]
  5alpha-cholest-8,14-dien-3beta-ol + NADPH + H(+) = 5alpha-cholest-8-en-3beta-ol + NADP(+) [RHEA:46456]
  4,4-dimethyl-5alpha-cholesta-8,24-dien-3beta-ol + NADP(+) = 4,4-dimethyl-5alpha-cholesta-8,14,24-trien-3beta-ol + NADPH + H(+) [RHEA:18561]
